# RNA processing > pre-mRNA splicing > U2-type-intron-specific major spliceosome > U4/U6 small nuclear ribonucleoprotein particle (snRNP) > protein factor (PRPF3)

Organism: Musa acuminata
Source: MapMan bin assignment (PLAZA 5.0)

Genes assigned to this bin (1):
- Ma10_g16350

Identifier: 16.2.1.3.1
Parent bin: RNA processing > pre-mRNA splicing > U2-type-intron-specific major spliceosome > U4/U6 small nuclear ribonucleoprotein particle (snRNP)
